AGORA2 Lachnospiraceae nov ERR2230114: Glyoxylate and dicarboxylate metabolism
Organism: Lachnospiraceae nov ERR2230114
3 reactions and 6 genes.
Reactions are grouped by the subsystem they have in other AGORA2 strains.

reaction | equation | compartment | EC | gene rule | PMID
lacaldehyde reductase (S-propane-1,2-diol forming) | H+ + (S)-lactaldehyde + NADH ⇌ (S)-propane-1,2-diol + NAD+ | cytoplasm | 1.1.1.77 | ERR2230114.contigs.RAST.CDS.1003 | -
Phosphoglycolate Phosphatase | 2-phosphonatoglycolate(3-) + H2O → glycolate + phosphate | cytoplasm | 3.1.3.18 | ERR2230114.contigs.RAST.CDS.214 or ERR2230114.contigs.RAST.CDS.1267 or ERR2230114.contigs.RAST.CDS.2414 | -
L(+)-tartrate dehydratase | L-tartrate → H2O + Oxaloacetate | cytoplasm | 4.2.1.32 | ERR2230114.contigs.RAST.CDS.737 or ERR2230114.contigs.RAST.CDS.736 | -